Alginate biosynthesis in Halovulum marinum

Class: Glycan biosynthesis. Proteins placed by automatic annotation (unreviewed entries).

Other members. Genes: GE300_04255 (A0A6L5YYR9)
